Protein lipoylation via endogenous pathway in Streptomyces mesophilus

Class: Protein modification. Proteins placed by automatic annotation (unreviewed entries).

Sub-pathway: protein N(6)-(lipoyl)lysine from octanoyl-[acyl-carrier-protein]
Step 1 of 2: lipoyl(octanoyl) transferase (EC 2.3.1.181). Genes: lipB (G6045_35070, A0A6G4XUF2)
  octanoyl-[ACP] + L-lysyl-[protein] = N(6)-octanoyl-L-lysyl-[protein] + holo-[ACP] + H(+) [RHEA:17665]
Step 2 of 2: lipoyl synthase (EC 2.8.1.8). Genes: lipA (G6045_35065, A0A6G4XUG6)
  [[Fe-S] cluster scaffold protein carrying a second [4Fe-4S](2+) cluster] + N(6)-octanoyl-L-lysyl-[protein] + 2 oxidized [2Fe-2S]-[ferredoxin] + 2 S-adenosyl-L-methionine + 4 H(+) = [[Fe-S] cluster scaffold protein] + N(6)-[(R)-dihydrolipoyl]-L-lysyl-[protein] + 4 Fe(3+) + 2 hydrogen sulfide + 2 5'-deoxyadenosine + 2 L-methionine + 2 reduced [2Fe-2S]-[ferredoxin] [RHEA:16585]
